RNA biosynthesis > transcriptional regulation > WRKY transcription factor activity > WRKY-regulatory transcriptional co-factor (VQ)
Medicago truncatula, MapMan bin assignment (PLAZA 5.0)

Identifier: 15.5.22.2
Parent bin: RNA biosynthesis > transcriptional regulation > WRKY transcription factor activity

Genes assigned to this bin (5):
- Medtr2g013950
- Medtr2g079120
- Medtr3g099400
- Medtr4g088695
- Medtr5g030570
